Pathway: Selenocompound metabolism - Methanothrix soehngenii
KEGG pathway mcj00450
Organism: Methanothrix soehngenii (Prokaryotes > Archaea > Methanobacteriota > Methanothrix)
Genes are placed on KEGG's reference pathway by orthology. The organism may not use every step.
Class: Metabolism > Metabolism of other amino acids

[Reactions]
  L-Selenocysteine => L-Alanine + Hydrogen selenide. L-Selenocysteine + Reduced acceptor <=> Hydrogen selenide + L-Alanine + Acceptor (R03599, EC 4.4.1.16). Catalysed by cysteine desulfurase / selenocysteine lyase: MCON_2759.
  Selenohomocysteine => L-Selenomethionine. Selenohomocysteine + 5-Methyltetrahydropteroyltri-L-glutamate <=> L-Selenomethionine + Tetrahydropteroyltri-L-glutamate (R09365, EC 2.1.1.14). Catalysed by 5-methyltetrahydropteroyltriglutamate--homocysteine methyltransferase: MCON_0168.
  L-Selenomethionine => Selenomethionyl-tRNA(Met). ATP + L-Selenomethionine + tRNA(Met) <=> AMP + Diphosphate + Selenomethionyl-tRNA(Met) (R04773, EC 6.1.1.10). Catalysed by methionyl-tRNA synthetase: metG (MCON_2840).
  Selenite => Hydrogen selenide. Hydrogen selenide + 3 NADP+ + 3 H2O <=> Selenite + 3 NADPH + 5 H+ (R03596, EC 1.8.1.9). Catalysed by thioredoxin reductase (NADPH): trxB (MCON_1435).
  Methylselenic acid => Methaneselenol. 2 NADPH + 2 H+ + Methylselenic acid <=> 2 NADP+ + 2 H2O + Methaneselenol (R09372, EC 1.8.1.9). Catalysed by thioredoxin reductase (NADPH): trxB.
